A KEGG organism pathway
Organism: Vitreoscilla stercoraria (Prokaryotes > Bacteria > Betaproteobacteria > Vitreoscilla)
Genes are placed on KEGG's reference pathway by orthology. The organism may not use every step.

## Reaction sequence 1
(1) 5-Phospho-alpha-D-ribose 1-diphosphate + L-Glutamine => 5-Phosphoribosylamine. 5-Phosphoribosylamine + Diphosphate + L-Glutamate <=> L-Glutamine + 5-Phospho-alpha-D-ribose 1-diphosphate + H2O (R01072, EC 2.4.2.14). Catalysed by amidophosphoribosyltransferase: purF (LVJ81_03435).
(2) 5-Phosphoribosylamine => 5'-Phosphoribosylglycinamide. ATP + 5-Phosphoribosylamine + Glycine <=> ADP + Orthophosphate + 5'-Phosphoribosylglycinamide (R04144, EC 6.3.4.13). Catalysed by phosphoribosylamine---glycine ligase: purD (LVJ81_12670).
(3) 5'-Phosphoribosylglycinamide => 5'-Phosphoribosyl-N-formylglycinamide. 10-Formyltetrahydrofolate + 5'-Phosphoribosylglycinamide <=> Tetrahydrofolate + 5'-Phosphoribosyl-N-formylglycinamide (R04325, EC 2.1.2.2). Catalysed by phosphoribosylglycinamide formyltransferase 1: purN (LVJ81_10365).
(4) 5'-Phosphoribosyl-N-formylglycinamide => 2-(Formamido)-N1-(5'-phosphoribosyl)acetamidine. ATP + 5'-Phosphoribosyl-N-formylglycinamide + L-Glutamine + H2O <=> ADP + Orthophosphate + 2-(Formamido)-N1-(5'-phosphoribosyl)acetamidine + L-Glutamate (R04463, EC 6.3.5.3). Catalysed by phosphoribosylformylglycinamidine synthase: purL (LVJ81_04560).
(5) 2-(Formamido)-N1-(5'-phosphoribosyl)acetamidine => Aminoimidazole ribotide. ATP + 2-(Formamido)-N1-(5'-phosphoribosyl)acetamidine <=> ADP + Orthophosphate + Aminoimidazole ribotide (R04208, EC 6.3.3.1). Catalysed by phosphoribosylformylglycinamidine cyclo-ligase: purM (LVJ81_04325).
(6) Aminoimidazole ribotide => 5-Carboxyamino-1-(5-phospho-D-ribosyl)imidazole. ATP + Aminoimidazole ribotide + HCO3- <=> ADP + Orthophosphate + 5-Carboxyamino-1-(5-phospho-D-ribosyl)imidazole (R07404, EC 6.3.4.18). Catalysed by 5-(carboxyamino)imidazole ribonucleotide synthase: LVJ81_09495.
(7) 5-Carboxyamino-1-(5-phospho-D-ribosyl)imidazole <=> 1-(5-Phospho-D-ribosyl)-5-amino-4-imidazolecarboxylate (R07405, EC 5.4.99.18). Catalysed by 5-(carboxyamino)imidazole ribonucleotide mutase: purE (LVJ81_09490).
(8) 1-(5-Phospho-D-ribosyl)-5-amino-4-imidazolecarboxylate <=> 1-(5'-Phosphoribosyl)-5-amino-4-(N-succinocarboxamide)-imidazole. ATP + 1-(5-Phospho-D-ribosyl)-5-amino-4-imidazolecarboxylate + L-Aspartate <=> ADP + Orthophosphate + 1-(5'-Phosphoribosyl)-5-amino-4-(N-succinocarboxamide)-imidazole (R04591, EC 6.3.2.6). Catalysed by phosphoribosylaminoimidazole-succinocarboxamide synthase: LVJ81_07980.
(9) 1-(5'-Phosphoribosyl)-5-amino-4-(N-succinocarboxamide)-imidazole <=> 1-(5'-Phosphoribosyl)-5-amino-4-imidazolecarboxamide. 1-(5'-Phosphoribosyl)-5-amino-4-(N-succinocarboxamide)-imidazole <=> Fumarate + 1-(5'-Phosphoribosyl)-5-amino-4-imidazolecarboxamide (R04559, EC 4.3.2.2). Catalysed by adenylosuccinate lyase: purB (LVJ81_00040).
(10) 1-(5'-Phosphoribosyl)-5-amino-4-imidazolecarboxamide => 1-(5'-Phosphoribosyl)-5-formamido-4-imidazolecarboxamide. 10-Formyltetrahydrofolate + 1-(5'-Phosphoribosyl)-5-amino-4-imidazolecarboxamide <=> Tetrahydrofolate + 1-(5'-Phosphoribosyl)-5-formamido-4-imidazolecarboxamide (R04560, EC 2.1.2.3). Catalysed by phosphoribosylaminoimidazolecarboxamide formyltransferase / IMP cyclohydrolase: purH (LVJ81_02465).
(11) 1-(5'-Phosphoribosyl)-5-formamido-4-imidazolecarboxamide <=> IMP. IMP + H2O <=> 1-(5'-Phosphoribosyl)-5-formamido-4-imidazolecarboxamide (R01127, EC 3.5.4.10). Catalysed by phosphoribosylaminoimidazolecarboxamide formyltransferase / IMP cyclohydrolase: purH.

## Reaction sequence 2
(1) IMP => Xanthosine 5'-phosphate. IMP + NAD+ + H2O <=> Xanthosine 5'-phosphate + NADH + H+ (R01130, EC 1.1.1.205). Catalysed by IMP dehydrogenase: guaB (LVJ81_03080).
(2) Xanthosine 5'-phosphate => GMP. ATP + Xanthosine 5'-phosphate + Ammonia <=> AMP + Diphosphate + GMP (R01230, EC 6.3.5.2). Catalysed by GMP synthase (glutamine-hydrolysing): guaA (LVJ81_05215). Alternatively: ATP + Xanthosine 5'-phosphate + L-Glutamine + H2O <=> AMP + Diphosphate + GMP + L-Glutamate (R01231, EC 6.3.5.2). Catalysed by GMP synthase (glutamine-hydrolysing): guaA.
(3) GMP <=> GDP. ATP + GMP <=> ADP + GDP (R00332, EC 2.7.4.8). Catalysed by guanylate kinase: gmk (LVJ81_04740).
(4) GDP <=> GTP. ATP + GDP <=> ADP + GTP (R00330, EC 2.7.4.6). Catalysed by nucleoside-diphosphate kinase: ndk (LVJ81_02030).

## Reaction sequence 3
(1) IMP => N6-(1,2-Dicarboxyethyl)-AMP. GTP + IMP + L-Aspartate <=> GDP + Orthophosphate + N6-(1,2-Dicarboxyethyl)-AMP (R01135, EC 6.3.4.4). Catalysed by adenylosuccinate synthase: LVJ81_10770.
(2) N6-(1,2-Dicarboxyethyl)-AMP => AMP. N6-(1,2-Dicarboxyethyl)-AMP <=> Fumarate + AMP (R01083, EC 4.3.2.2). Catalysed by adenylosuccinate lyase: purB.
(3) AMP <=> ADP. ATP + AMP <=> 2 ADP (R00127, EC 2.7.4.3). Catalysed by adenylate kinase: adk (LVJ81_06690).
(4) ADP <=> ATP. ATP + NDP <=> ADP + Nucleoside triphosphate (R00331, EC 2.7.4.6). Catalysed by nucleoside-diphosphate kinase: ndk.

## Reaction sequence 4
(1) ADP => dADP. dADP + Thioredoxin disulfide + H2O <=> Thioredoxin + ADP (R02017, EC 1.17.4.1). Catalysed by ribonucleoside-diphosphate reductase alpha chain: nrdA (LVJ81_04675); ribonucleoside-diphosphate reductase beta chain: nrdB (LVJ81_04670).
(2) dADP <=> dATP. ATP + dADP <=> ADP + dATP (R01137, EC 2.7.4.6). Catalysed by nucleoside-diphosphate kinase: ndk.
(3) New starting compound: GDP => dGDP. dGDP + Thioredoxin disulfide + H2O <=> GDP + Thioredoxin (R02019, EC 1.17.4.1). Catalysed by ribonucleoside-diphosphate reductase alpha chain: nrdA; ribonucleoside-diphosphate reductase beta chain: nrdB.
(4) dGDP <=> dGTP. ATP + dGDP <=> ADP + dGTP (R01857, EC 2.7.4.6). Catalysed by nucleoside-diphosphate kinase: ndk.
(5) New starting compound: CDP => dCDP. dCDP + Thioredoxin disulfide + H2O <=> Thioredoxin + CDP (R02024, EC 1.17.4.1). Catalysed by ribonucleoside-diphosphate reductase alpha chain: nrdA; ribonucleoside-diphosphate reductase beta chain: nrdB.
(6) dCDP => dCTP. ATP + dCDP <=> ADP + dCTP (R02326, EC 2.7.4.6). Catalysed by nucleoside-diphosphate kinase: ndk.
(7) New starting compound: UDP => dUDP. dUDP + Thioredoxin disulfide + H2O <=> Thioredoxin + UDP (R02018, EC 1.17.4.1). Catalysed by ribonucleoside-diphosphate reductase alpha chain: nrdA; ribonucleoside-diphosphate reductase beta chain: nrdB.
(8) dUDP => dUTP. ATP + dUDP <=> ADP + dUTP (R02331, EC 2.7.4.6). Catalysed by nucleoside-diphosphate kinase: ndk.

## Reaction sequence 5 (genes listed for only part of it)
(1) AMP => IMP. Reaction R00181. No gene is listed for this step.
(2) IMP => Inosine. IMP + H2O <=> Inosine + Orthophosphate (R01126, EC 3.1.3.5). Catalysed by 5'/3'-nucleotidase: surE (LVJ81_09625).
(3) From the substrate of step 1: AMP => Adenosine. AMP + H2O <=> Adenosine + Orthophosphate (R00183, EC 3.1.3.5). Catalysed by 5'/3'-nucleotidase: surE.
(4) Adenosine => Inosine. Adenosine + H2O <=> Inosine + Ammonia (R01560, EC 3.5.4.4). Catalysed by purine-nucleoside/S-methyl-5'-thioadenosine phosphorylase / adenosine deaminase: pgeF (LVJ81_08840).
(5) Inosine <=> Hypoxanthine. Inosine + Orthophosphate <=> Hypoxanthine + alpha-D-Ribose 1-phosphate (R01863, EC 2.4.2.1). Catalysed by purine-nucleoside/S-methyl-5'-thioadenosine phosphorylase / adenosine deaminase: pgeF.
(6) Hypoxanthine => Xanthine. Reaction R01768 or R01769. No gene is listed for this step.
(7) Xanthine => Urate. Reaction R02103 or R02107. No gene is listed for this step.

## Reaction sequence 6 (genes listed for only part of it)
(1) GMP => Guanosine. GMP + H2O <=> Guanosine + Orthophosphate (R01227, EC 3.1.3.5). Catalysed by 5'/3'-nucleotidase: surE.
(2) Guanosine <=> Guanine. Guanosine + Orthophosphate <=> Guanine + alpha-D-Ribose 1-phosphate (R02147, EC 2.4.2.1). Catalysed by purine-nucleoside/S-methyl-5'-thioadenosine phosphorylase / adenosine deaminase: pgeF.
(3) Guanine => Xanthine. Reaction R01676. No gene is listed for this step.
(4) Xanthine => Urate. Reaction R02103 or R02107. No gene is listed for this step.

## Further reactions
D-Ribose 5-phosphate => 5-Phospho-alpha-D-ribose 1-diphosphate. ATP + D-Ribose 5-phosphate <=> AMP + 5-Phospho-alpha-D-ribose 1-diphosphate (R01049, EC 2.7.6.1). Catalysed by ribose-phosphate pyrophosphokinase: LVJ81_01215.
1-(5'-Phosphoribosyl)-5-amino-4-imidazolecarboxamide <=> 5-Amino-4-imidazolecarboxyamide. 1-(5'-Phosphoribosyl)-5-amino-4-imidazolecarboxamide + Diphosphate <=> 5-Amino-4-imidazolecarboxyamide + 5-Phospho-alpha-D-ribose 1-diphosphate (R04378, EC 2.4.2.7). Catalysed by adenine phosphoribosyltransferase: LVJ81_04745.
Adenine => Hypoxanthine. Adenine + H2O <=> Hypoxanthine + Ammonia (R01244, EC 3.5.4.2). Catalysed by adenine deaminase: LVJ81_12515.
Hypoxanthine => IMP. IMP + Diphosphate <=> Hypoxanthine + 5-Phospho-alpha-D-ribose 1-diphosphate (R01132, EC 2.4.2.8). Catalysed by hypoxanthine phosphoribosyltransferase: LVJ81_11955.
dAMP <=> dADP. ATP + dAMP <=> ADP + dADP (R01547, EC 2.7.4.3). Catalysed by adenylate kinase: adk.
dAMP <=> Deoxyadenosine. dAMP + H2O <=> Deoxyadenosine + Orthophosphate (R02088, EC 3.1.3.5). Catalysed by 5'/3'-nucleotidase: surE.
AMP <=> Adenine. AMP + Diphosphate <=> Adenine + 5-Phospho-alpha-D-ribose 1-diphosphate (R00190, EC 2.4.2.7). Catalysed by adenine phosphoribosyltransferase: LVJ81_04745.
Adenosine <=> Adenine. Adenosine + Orthophosphate <=> Adenine + alpha-D-Ribose 1-phosphate (R01561, EC 2.4.2.1). Catalysed by purine-nucleoside/S-methyl-5'-thioadenosine phosphorylase / adenosine deaminase: pgeF.
Xanthine => Xanthosine 5'-phosphate. Xanthosine 5'-phosphate + Diphosphate <=> Xanthine + 5-Phospho-alpha-D-ribose 1-diphosphate (R02142, EC 2.4.2.22, 2.4.2.8). Catalysed by hypoxanthine phosphoribosyltransferase: LVJ81_11955; xanthine phosphoribosyltransferase: LVJ81_03545.
Xanthosine 5'-phosphate => Xanthosine. Xanthosine 5'-phosphate + H2O <=> Xanthosine + Orthophosphate (R02719, EC 3.1.3.5). Catalysed by 5'/3'-nucleotidase: surE.
P1,P4-Bis(5'-adenosyl)tetraphosphate => ADP. P1,P4-Bis(5'-adenosyl)tetraphosphate + H2O <=> 2 ADP (R00125, EC 3.6.1.41). Catalysed by bis(5'-nucleosyl)-tetraphosphatase (symmetrical): LVJ81_09145.
Guanine => GMP. GMP + Diphosphate <=> Guanine + 5-Phospho-alpha-D-ribose 1-diphosphate (R01229, EC 2.4.2.22, 2.4.2.8). Catalysed by hypoxanthine phosphoribosyltransferase: LVJ81_11955; xanthine phosphoribosyltransferase: LVJ81_03545.
dGTP => dGMP. dGTP + H2O <=> dGMP + Diphosphate (R01855, EC 3.6.1.-). Catalysed by XTP/dITP diphosphohydrolase: rdgB (LVJ81_08240).
dGMP <=> Deoxyguanosine. dGMP + H2O <=> Deoxyguanosine + Orthophosphate (R01968, EC 3.1.3.5). Catalysed by 5'/3'-nucleotidase: surE.
dGMP <=> dGDP. ATP + dGMP <=> ADP + dGDP (R02090, EC 2.7.4.8). Catalysed by guanylate kinase: gmk.
N6-Succino-2-amino-2'-deoxyadenylate => dZMP. N6-Succino-2-amino-2'-deoxyadenylate <=> dZMP + Fumarate (R12851, EC 4.3.2.2). Catalysed by adenylosuccinate lyase: purB.
dZMP => dZDP. dZMP + ATP <=> dZDP + ADP (R12852, EC 2.7.4.8). Catalysed by guanylate kinase: gmk.
dZDP => dZTP. dZDP + ATP <=> dZTP + ADP (R12853, EC 2.7.4.6). Catalysed by nucleoside-diphosphate kinase: ndk.
dGTP => Deoxyguanosine. dGTP + H2O <=> Deoxyguanosine + Triphosphate (R01856, EC 3.1.5.1). Catalysed by dGTPase: LVJ81_07760.
GTP => Guanosine 3'-diphosphate 5'-triphosphate. ATP + GTP <=> AMP + Guanosine 3'-diphosphate 5'-triphosphate (R00429, EC 2.7.6.5). Catalysed by GTP diphosphokinase / guanosine-3',5'-bis(diphosphate) 3'-diphosphatase: LVJ81_04730.
Guanosine 3'-diphosphate 5'-triphosphate <=> Guanosine 3',5'-bis(diphosphate). Guanosine 3'-diphosphate 5'-triphosphate + H2O <=> Guanosine 3',5'-bis(diphosphate) + Orthophosphate (R03409, EC 3.6.1.11, 3.6.1.40). Catalysed by exopolyphosphatase / guanosine-5'-triphosphate,3'-diphosphate pyrophosphatase: ppx (LVJ81_03470).
Guanosine 3',5'-bis(diphosphate) <=> GDP. Guanosine 3',5'-bis(diphosphate) + H2O <=> GDP + Diphosphate (R00336, EC 3.1.7.2). Catalysed by GTP diphosphokinase / guanosine-3',5'-bis(diphosphate) 3'-diphosphatase: LVJ81_04730.
IDP <=> ITP. ATP + IDP <=> ADP + ITP (R00722, EC 2.7.4.6). Catalysed by nucleoside-diphosphate kinase: ndk.
ITP => IMP. ITP + H2O <=> IMP + Diphosphate (R00720, EC 3.6.1.66). Catalysed by XTP/dITP diphosphohydrolase: rdgB.
ADP-ribose => D-Ribose 5-phosphate. ADP-ribose + H2O <=> AMP + D-Ribose 5-phosphate (R01054, EC 3.6.1.13, 3.6.1.-). Catalysed by ADP-ribose diphosphatase: LVJ81_06630.
alpha-D-Ribose 1-phosphate <=> D-Ribose 5-phosphate (R01057, EC 5.4.2.2). Catalysed by phosphomannomutase / phosphoglucomutase: LVJ81_08905.
XTP => Xanthosine 5'-phosphate. XTP + H2O <=> Xanthosine 5'-phosphate + Diphosphate (R02720, EC 3.6.1.66). Catalysed by XTP/dITP diphosphohydrolase: rdgB.
dIDP <=> dITP. ATP + dIDP <=> ADP + dITP (R03530, EC 2.7.4.6). Catalysed by nucleoside-diphosphate kinase: ndk.
dITP => 2'-Deoxyinosine 5'-phosphate. dITP + H2O <=> 2'-Deoxyinosine 5'-phosphate + Diphosphate (R03531, EC 3.6.1.66). Catalysed by XTP/dITP diphosphohydrolase: rdgB.
3'-AMP => Adenosine. 3'-AMP + H2O <=> Adenosine + Orthophosphate (R01562, EC 3.1.3.6). Catalysed by 5'/3'-nucleotidase: surE.
Guanosine 3'-phosphate => Guanosine. Guanosine 3'-phosphate + H2O <=> Guanosine + Orthophosphate (R02148, EC 3.1.3.6). Catalysed by 5'/3'-nucleotidase: surE.
Sulfate => Adenylyl sulfate. ATP + Sulfate <=> Diphosphate + Adenylyl sulfate (R00529, EC 2.7.7.4). Catalysed by sulfate adenylyltransferase subunit 1: LVJ81_00920; sulfate adenylyltransferase subunit 2: cysD (LVJ81_00915).

This pathway is Purine metabolism - Vitreoscilla stercoraria.
KEGG pathway vst00230
Class: Metabolism > Nucleotide metabolism

## Modules complete in this genome
De novo purine biosynthesis, PRPP + glutamine => IMP (M00048)
Adenine ribonucleotide biosynthesis, IMP => ADP,ATP (M00049)
Guanine ribonucleotide biosynthesis, IMP => GDP,GTP (M00050)
Deoxyribonucleotide biosynthesis, ADP/GDP/CDP/UDP => dATP/dGTP/dCTP/dUTP (M00053)
PRPP biosynthesis, ribose-5P => PRPP (M00005)
